Bacillus subtilis HRBS-10TDI13

Carbohydrate-active enzymes of this genome, by CAZy family (locus or protein name [GenBank protein]).
Taxonomy ID: 1423
Lineage: cellular organisms; Bacteria; Bacillati; Bacillota; Bacilli; Caryophanales; Bacillaceae; Bacillus; group; Bacillus subtilis
Glycoside Hydrolases (GH) in 46 proteins; GlycosylTransferases (GT) in 42 proteins; Polysaccharide Lyases (PL) in 4 proteins; Carbohydrate Esterases (CE) in 11 proteins; Carbohydrate-Binding Modules (CBM) in 24 proteins

GH1
  A4A60_02025 [AOS66524.1]
  A4A60_03220 [AOS66740.1]
  A4A60_21630 [AOS70088.1]
GH3
  A4A60_01075 [AOS66365.1]
GH4
  A4A60_04725 [AOS67015.1]
  A4A60_04225 [AOS66918.1]
  A4A60_15810 [AOS69037.1]
  A4A60_20825 [AOS69940.1]
GH5+CBM3
  A4A60_10410 [AOS68054.1]
GH11
  A4A60_10840 [AOS68126.1]
GH13
  A4A60_18730 [AOS69555.1]
  A4A60_04530 [AOS66977.1]
  A4A60_01680 [AOS66466.1]
  A4A60_16460 [AOS69137.1]
GH16
  A4A60_21080 [AOS69988.1]
GH23
  A4A60_06660 [AOS67357.1]
  A4A60_11120 [AOS68169.1]
  A4A60_05395 [AOS67120.1]
GH26
  A4A60_03240 [AOS66743.1]
GH32
  A4A60_18685 [AOS69548.1]
  A4A60_20530 [AOS69885.1]
GH32+CBM66
  A4A60_14120 [AOS68726.1]
GH42
  A4A60_18525 [AOS69519.1]
  A4A60_04200 [AOS66914.1]
GH43
  A4A60_15115 [AOS70272.1]
  A4A60_21285 [AOS70023.1]
GH43+CBM91
  A4A60_10080 [AOS67996.1]
GH46
  A4A60_14045 [AOS68712.1]
GH51
  A4A60_14960 [AOS70271.1]
  A4A60_15070 [AOS68904.1]
GH53
  A4A60_18520 [AOS69518.1]
GH65
  A4A60_18735 [AOS69556.1]
GH68
  A4A60_18680 [AOS69547.1]
GH73
  A4A60_18050 [AOS69431.1]
  A4A60_16360 [AOS69120.1]
  A4A60_19380 [AOS69675.1]
  A4A60_03575 [AOS66799.1]
GH105
  A4A60_04160 [AOS66907.1]
  A4A60_15725 [AOS69022.1]
GHnc
  A4A60_17245 [AOS69283.1]
GT1
  A4A60_07130 [AOS67438.1]
  A4A60_03160 [AOS66730.1]
  A4A60_11295 [AOS68201.1]
GT2
  A4A60_18595 [AOS69532.1]
  A4A60_07540 [AOS67516.1]
  A4A60_20515 [AOS69882.1]
  A4A60_07810 [AOS67566.1]
  A4A60_18620 [AOS69537.1]
  A4A60_04915 [AOS67051.1]
  A4A60_20475 [AOS69875.1]
  A4A60_18605 [AOS69534.1]
  A4A60_11500 [AOS68240.1]
  A4A60_19280 [AOS69659.1]
  A4A60_04305 [AOS66933.1]
GT4
  A4A60_13330 [AOS68582.1]
  A4A60_11935 [AOS68321.1]
  A4A60_18625 [AOS69538.1]
  A4A60_19275 [AOS69658.1]
  A4A60_16125 [AOS69099.1]
  A4A60_06895 [AOS67397.1]
  A4A60_19355 [AOS69671.1]
  A4A60_16110 [AOS69096.1]
  A4A60_19300 [AOS69663.1]
  A4A60_18615 [AOS69536.1]
GT5
  A4A60_16145 [AOS69103.1]
GT8
  A4A60_20740 [AOS69924.1]
GT26
  A4A60_19370 [AOS70307.1]
GT28
  A4A60_08810 [AOS67758.1]
  A4A60_07790 [AOS67563.1]
  A4A60_11650 [AOS68270.1]
GT35
  A4A60_16140 [AOS69102.1]
GT51
  A4A60_05900 [AOS67216.1]
  A4A60_16575 [AOS70283.1]
  A4A60_20265 [AOS69834.1]
  A4A60_11865 [AOS68307.1]
GT119
  A4A60_08805 [AOS67757.1]
  A4A60_20570 [AOS69893.1]
  A4A60_08600 [AOS67718.1]
GT122
  A4A60_18610 [AOS69535.1]
GTnc
  A4A60_04310 [AOS66934.1]
  A4A60_04300 [AOS66932.1]
  A4A60_20445 [AOS69869.1]
PL1
  A4A60_04430 [AOS66957.1]
PL3
  A4A60_18930 [AOS69590.1]
PL9
  A4A60_19750 [AOS69740.1]
PL11
  A4A60_04190 [AOS66912.1]
CE4
  A4A60_05675 [AOS67173.1]
  A4A60_04620 [AOS66994.1]
  A4A60_09560 [AOS67905.1]
  A4A60_00950 [AOS66356.1]
  A4A60_07060 [AOS67426.1]
CE7
  A4A60_01885 [AOS66502.1]
CE9
  A4A60_18970 [AOS69598.1]
CE12
  A4A60_04170 [AOS66909.1]
  A4A60_04195 [AOS66913.1]
  A4A60_21105 [AOS69993.1]
CE14
  A4A60_11940 [AOS68322.1]
CBM34+GH13
  A4A60_18760 [AOS69560.1]
CBM48+GH13
  A4A60_16160 [AOS69105.1]
CBM50
  A4A60_08165 [AOS67634.1]
  A4A60_07495 [AOS67507.1]
  A4A60_07285 [AOS67465.1]
  A4A60_17210 [AOS69276.1]
  A4A60_07430 [AOS67494.1]
  A4A60_14700 [AOS68836.1]
  A4A60_12240 [AOS68379.1]
  A4A60_18025 [AOS69427.1]
  A4A60_14555 [AOS68807.1]
CBM50+CBM50
  A4A60_11170 [AOS68179.1]
CBM50+CBM50+CBM50
  A4A60_05560 [AOS67152.1]
CBM50+CBM50+CBM50+CBM50
  A4A60_11290 [AOS68200.1]
CBM50+CBM50+CBM50+CBM50+CBM50
  A4A60_05530 [AOS67146.1]
CBM50+CBM50+GH18
  A4A60_03155 [AOS66729.1]
  A4A60_00110 [AOS66215.1]
CBM50+GH19
  A4A60_01345 (fragment) [AOS70187.1]
CBM63
  A4A60_10730 [AOS68109.1]
CBM68+CBM48+GH13
  A4A60_15635 [AOS69007.1]